Gluconeogenesis in Aerococcus suis

Class: Carbohydrate biosynthesis. Proteins placed by automatic annotation (unreviewed entries).

Member: glucose-6-phosphate isomerase (EC 5.3.1.9). Genes: pgi (SAMN04487984_0848, A0A1W1YQ66)
  alpha-D-glucose 6-phosphate = beta-D-fructose 6-phosphate [RHEA:11816]
Member: triose-phosphate isomerase (EC 5.3.1.1). Genes: tpiA (SAMN04487984_0602, A0A1W1YDR6)
  D-glyceraldehyde 3-phosphate = dihydroxyacetone phosphate [RHEA:18585]
